# beta-Alanine metabolism - Peptoclostridium acidaminophilum
KEGG pathway eac00410
Organism: Peptoclostridium acidaminophilum (Prokaryotes > Bacteria > Clostridia > Peptoclostridium)
Genes are placed on KEGG's reference pathway by orthology. The organism may not use every step.
Class: Metabolism > Metabolism of other amino acids

Reactions:
  beta-Alanine <=> 3-Oxopropanoate. beta-Alanine + 2-Oxoglutarate <=> 3-Oxopropanoate + L-Glutamate (R00908, EC 2.6.1.19). Catalysed by 4-aminobutyrate aminotransferase: gabT (EAL2_c19220).
  beta-Alanine => Pantothenate. ATP + (R)-Pantoate + beta-Alanine <=> AMP + Diphosphate + Pantothenate (R02473, EC 6.3.2.1). Catalysed by pantoate--beta-alanine ligase: panC (EAL2_c10140).
  L-Aspartate => beta-Alanine. L-Aspartate <=> beta-Alanine + CO2 (R00489, EC 4.1.1.11). Catalysed by aspartate 1-decarboxylase: panD (EAL2_c10150).
  5,6-Dihydrouracil <=> 3-Ureidopropionate. 5,6-Dihydrouracil + H2O <=> 3-Ureidopropionate (R02269, EC 3.5.2.2). Catalysed by dihydropyrimidinase: EAL2_c19180.
